Organism: Nonomuraea terrae. Proteins placed by automatic annotation (unreviewed entries).

Sub-pathway: iminoaspartate from L-aspartate (oxidase route)
Step 1 of 1: L-aspartate oxidase (EC 1.4.3.16); nicotinate-nucleotide diphosphorylase (carboxylating) (EC 2.4.2.19). Genes: E1286_19410 (A0A4R4YP52)
  L-aspartate + O2 = iminosuccinate + H2O2 [RHEA:25876]
  nicotinate beta-D-ribonucleotide + CO2 + diphosphate = quinolinate + 5-phospho-alpha-D-ribose 1-diphosphate + 2 H(+) [RHEA:12733]

Sub-pathway: nicotinate D-ribonucleotide from nicotinate
Step 1 of 1: nicotinate phosphoribosyltransferase (EC 6.3.4.21). Genes: E1286_28080 (A0A4R4YGA5)
  5-phospho-alpha-D-ribose 1-diphosphate + nicotinate + ATP + H2O = nicotinate beta-D-ribonucleotide + ADP + phosphate + diphosphate [RHEA:36163]

Sub-pathway: deamido-NAD(+) from nicotinate D-ribonucleotide
Step 1 of 1: nicotinate-nucleotide adenylyltransferase (EC 2.7.7.18). Genes: nadD (E1286_24945, A0A4R4YJU6)
  nicotinate beta-D-ribonucleotide + ATP + H(+) = deamido-NAD(+) + diphosphate [RHEA:22860]

Sub-pathway: NAD(+) from deamido-NAD(+) (L-Gln route)
Step 1 of 1: NAD(+) synthase (glutamine-hydrolyzing) (EC 6.3.5.1). Genes: nadE (E1286_41620, A0A4V2YI84)
  deamido-NAD(+) + L-glutamine + ATP + H2O = L-glutamate + AMP + diphosphate + NAD(+) + H(+) [RHEA:24384]

Sub-pathway: quinolinate from L-kynurenine
Step 2 of 3: kynureninase (EC 3.7.1.3). Genes: kynU (E1286_14265, A0A4R4YXL1)
  3-hydroxy-L-kynurenine + H2O = 3-hydroxyanthranilate + L-alanine + H(+) [RHEA:25143]
  L-kynurenine + H2O = anthranilate + L-alanine + H(+) [RHEA:16813]
Step 3 of 3: 3-hydroxyanthranilate 3,4-dioxygenase (EC 1.13.11.6). Genes: nbaC (E1286_14255, A0A4V2YM52)
  3-hydroxyanthranilate + O2 = (2Z,4Z)-2-amino-3-carboxymuconate 6-semialdehyde [RHEA:17953]

Sub-pathway: quinolinate from iminoaspartate
Step 1 of 1: quinolinate synthase (EC 2.5.1.72). Genes: nadA (E1286_35855, A0A4R4Y552)
  iminosuccinate + dihydroxyacetone phosphate = quinolinate + phosphate + 2 H2O + H(+) [RHEA:25888]

Pathway: NAD(+) biosynthesis (cofactor biosynthesis) in Nonomuraea terrae.
